Vesicle trafficking > Golgi-ER retrograde trafficking > protein cargo receptor activities > cargo receptor (ERV-A)
Triticum turgidum, MapMan bin assignment (PLAZA 5.0)

Identifier: 22.2.2.1
Parent bin: Vesicle trafficking > Golgi-ER retrograde trafficking > protein cargo receptor activities

Genes assigned to this bin (8):
TRITD5Bv1G211060, TRITD2Bv1G161190, TRITD5Av1G214650, TRITD1Av1G184900, TRITD4Bv1G110980, TRITD4Av1G064550, TRITD2Av1G197190, TRITD1Bv1G173220
